Organism: Porphyra umbilicalis. Proteins placed by automatic annotation (unreviewed entries).

Sub-pathway: XMP from IMP
Step 1 of 1: IMP dehydrogenase (EC 1.1.1.205). Genes: BU14_0577s0011 (A0A1X6NRH3)
  IMP + NAD(+) + H2O = XMP + NADH + H(+) [RHEA:11708]

Pathway: XMP biosynthesis via de novo pathway (purine metabolism) in Porphyra umbilicalis.
